# Exopolysaccharide biosynthesis - Dickeya poaceiphila
KEGG pathway dic00543
Organism: Dickeya poaceiphila (Prokaryotes > Bacteria > Enterobacteria > Dickeya)
Projected from a reference pathway through KEGG orthologs, so not all of it need apply to this organism.
Class: Metabolism > Glycan biosynthesis and metabolism

Extracellular polysaccharides or exopolysaccharides (EPS) are diverse macromolecules synthesized by microorganisms and secreted into the surrounding environment. Major parts of biofilms for bacterial communities are formed by exopolysaccharides, such as colonic acid, alginate, Psl polysaccharide, poly-N-acetyl-glucosamine and vibrio polysaccharide. Other examples of EPSs include amylovoran and stewartan in plant-pathogenic bacteria, as well as industrially used xanthan.

Genes:
* wcaJ (Dpoa569_002479): undecaprenyl-phosphate glucose phosphotransferase [K03606; EC 2.7.8.31]
* Dpoa569_003434: serine acetyltransferase [K03819; EC 2.3.1.-]
* wecA (Dpoa569_003245): UDP-N-acetylglucosamine--undecaprenyl-phosphate N-acetylglucosaminephosphotransferase [K02851; EC 2.7.8.33, 2.7.8.35]
* rffM (Dpoa569_000264): lipopolysaccharide N-acetylmannosaminouronosyltransferase [K02852; EC 2.4.1.180]
* Dpoa569_000262: TDP-N-acetylfucosamine:lipid II N-acetylfucosaminyltransferase [K12582; EC 2.4.1.325]
* cysE (Dpoa569_003749): serine O-acetyltransferase [K00640; EC 2.3.1.30]
* Dpoa569_000560: acyltransferase [K16568]
